Organism: Coccomyxa subellipsoidea C-169
Source: CsubellipsoideaCyc 1.0 (computationally predicted pathway/genome database)

Steps:
1. 4-hydroxyphenylpyruvate + oxygen => CO2 + homogentisate (EC 1.13.11.27)
   enzyme: 4-hydroxyphenylpyruvate dioxygenase, encoded by 68172, 27488; evidence: computational
2. all-trans-nonaprenyl diphosphate + homogentisate + H+ => 2-methyl-6-all-trans-nonaprenyl-1,4-benzoquinol + CO2 + diphosphate (EC 2.5.1.117)
   enzyme: homogentisate solanyltransferase, encoded by 15913; evidence: computational
3. 2-methyl-6-all-trans-nonaprenyl-1,4-benzoquinol + S-adenosyl-L-methionine => plastoquinol-9 + S-adenosyl-L-homocysteine + H+ (EC 2.1.1.295)
   enzyme: 2-methyl-6-solanyl-1,4-benzoquinone methyltransferase, encoded by 12124, 58884; evidence: computational

Genes (5): 68172, 27488, 15913, 12124, 58884

This is the pathway plastoquinol-9 biosynthesis I

Identifier: PWY-1581
Synonyms: plastoquinone biosynthesis I; plastoquinone-9 biosynthesis I; plastoquinol biosynthesis I
Pathway class: Plastoquinol Biosynthesis
Linked pathways: all-trans-nonaprenyl diphosphate -> nonaprenyl diphosphate biosynthesis II -> nonaprenyl diphosphate biosynthesis I
Evidence: computational

Summary:
Supporting evidence for this pathway in Coccomyxa subellipsoidea C-169: This pathway is on the list of Common Viridiplantae Pathways, which includes pathways that are thought to be present in all or most Viridiplantae species including algae. 

Summary from MetaCyc:

General Background

Plastoquinones (PQ) are benzoquinone electron carriers that can function as acceptor/donor for either one or two electrons. They are analogs of ubiquinones (Coenzyme Q), with two methyl groups substituting the methoxy groups found in Q. The fully reduced form is called a plastoquinol.

Plastoquinones are found in the chloroplasts of higher plants, red, brown and green algae, and in cyanobacteria, and are important members of the photosynthetic electron transfer chain, where they carry electrons from photosystem II to the cytochrome b6f complex. Plastoquinones also serve as a membrane-associated two-electron carriers in other respiratory electron transport chains. In fact, it has been shown that in cyanobacteria essentially all electron transport through unbound quinones proceeds via PQ in cyanobacterial thylakoids. Apart from PQ the only quinone found in thylakoids is phylloquinone (vitamin K1), which is associated with PS I.

Plastoquinones also serve as cofactors involved in the desaturation of 15-cis-phytoene in the synthesis of carotenoids (see trans-lycopene biosynthesis II (plants)).

Plastoquinone was isolated originally in 1946 from alfalfa, but was not identified at the time. It was rediscovered in 1959 and its structure was described in the same year (see [PMID 7022156]).

About This Pathway

The pathway for the biosynthesis of plastoquinone in plants starts with 4-hydroxyphenylpyruvate, which is converted to homogentisate. homogentisate is a branching point in the formation of plastoquinones and tocopherols. The committed step in plastoquinone biosynthesis is condensation of homogentisate and all-trans-nonaprenyl diphosphate, which is catalyzed by homogentisate solanyltransferase. A different enzyme (homogentisate phytyltransferase) catalyzes the condensation of homogentisate with phytyl diphosphate, the committed step for biosynthesis of tocopherols (see vitamin E biosynthesis (tocopherols)).

The plastoquinone biosynthesis in cyanobacteria is different than that of plants (see plastoquinol-9 biosynthesis II).
